Hydrogen sulfide biosynthesis in Amycolatopsis balhimycina DSM 5908

Class: Sulfur metabolism. Proteins placed by automatic annotation (unreviewed entries).

Sub-pathway: sulfite from sulfate
Step 1 of 3: sulfate adenylyltransferase (EC 2.7.7.4); adenylyl-sulfate kinase (EC 2.7.1.25). Genes: cysC (DMA12_30225, A0A428W886)
  sulfate + ATP + H(+) = adenosine 5'-phosphosulfate + diphosphate [RHEA:18133]
  adenosine 5'-phosphosulfate + ATP = 3'-phosphoadenylyl sulfate + ADP + H(+) [RHEA:24152]
Step 2 of 3: adenylyl-sulfate kinase (EC 2.7.1.25). Genes: cysC (DMA12_15280, A0A428WPC3)
  adenosine 5'-phosphosulfate + ATP = 3'-phosphoadenylyl sulfate + ADP + H(+) [RHEA:24152]
